O-Antigen nucleotide sugar biosynthesis - Aliarcobacter thereius
KEGG pathway athr00541
Organism: Aliarcobacter thereius (Prokaryotes > Bacteria > Campylobacterota > Aliarcobacter)
Derived from the reference map by orthology, which does not show that the pathway is active here.
Class: Metabolism > Glycan biosynthesis and metabolism

ADP-LDmanHep biosynthesis, sedoheptulose-7P => ADP-LDmanHep (module M00064, complete in this genome)
Step 1: Sedoheptulose 7-phosphate <=> D-glycero-beta-D-manno-Heptose 7-phosphate (R05645, EC 5.3.1.28). Catalysed by D-sedoheptulose 7-phosphate isomerase: gmhA (ATH_1418).
Step 2: D-glycero-beta-D-manno-Heptose 7-phosphate => D-glycero-beta-D-manno-Heptose 1,7-bisphosphate. ATP + D-glycero-beta-D-manno-Heptose 7-phosphate <=> ADP + D-glycero-beta-D-manno-Heptose 1,7-bisphosphate (R05646, EC 2.7.1.167). Catalysed by D-beta-D-heptose 7-phosphate kinase / D-beta-D-heptose 1-phosphate adenosyltransferase: waaE (ATH_1417).
Step 3: D-glycero-beta-D-manno-Heptose 1,7-bisphosphate => D-glycero-beta-D-manno-Heptose 1-phosphate. D-glycero-beta-D-manno-Heptose 1,7-bisphosphate + H2O <=> D-glycero-beta-D-manno-Heptose 1-phosphate + Orthophosphate (R05647, EC 3.1.3.82). Catalysed by D-glycero-D-manno-heptose 1,7-bisphosphate phosphatase: gmhB (ATH_1415).
Step 4: D-glycero-beta-D-manno-Heptose 1-phosphate => ADP-D-glycero-beta-D-manno-heptose. ATP + D-glycero-beta-D-manno-Heptose 1-phosphate <=> Diphosphate + ADP-D-glycero-beta-D-manno-heptose (R05644, EC 2.7.7.70). Catalysed by D-beta-D-heptose 7-phosphate kinase / D-beta-D-heptose 1-phosphate adenosyltransferase: waaE.
Step 5: ADP-D-glycero-beta-D-manno-heptose <=> ADP-L-glycero-beta-D-manno-heptose (R05176, EC 5.1.3.20). Catalysed by ADP-L-glycero-D-manno-heptose 6-epimerase: waaD (ATH_1416).

CMP-KDO biosynthesis, ribulose-5P => CMP-KDO (module M00063, complete in this genome)
Step 1: D-Ribulose 5-phosphate <=> D-Arabinose 5-phosphate. D-Arabinose 5-phosphate <=> D-Ribulose 5-phosphate (R01530, EC 5.3.1.13). Catalysed by arabinose-5-phosphate isomerase: kpsF (ATH_0047).
Step 2: D-Arabinose 5-phosphate => 3-Deoxy-D-manno-octulosonate 8-phosphate. 3-Deoxy-D-manno-octulosonate 8-phosphate + Orthophosphate <=> Phosphoenolpyruvate + D-Arabinose 5-phosphate + H2O (R03254, EC 2.5.1.55). Catalysed by 2-dehydro-3-deoxyphosphooctonate aldolase (KDO 8-P synthase): kdsA (ATH_1182).
Step 3: 3-Deoxy-D-manno-octulosonate 8-phosphate => 3-Deoxy-D-manno-octulosonate. 3-Deoxy-D-manno-octulosonate 8-phosphate + H2O <=> 3-Deoxy-D-manno-octulosonate + Orthophosphate (R03350, EC 3.1.3.45). Catalysed by 3-deoxy-D-manno-octulosonate 8-phosphate phosphatase (KDO 8-P phosphatase): kdsC (ATH_0598).
Step 4: 3-Deoxy-D-manno-octulosonate => CMP-3-deoxy-D-manno-octulosonate. CTP + 3-Deoxy-D-manno-octulosonate <=> Diphosphate + CMP-3-deoxy-D-manno-octulosonate (R03351, EC 2.7.7.38). Catalysed by 3-deoxy-manno-octulosonate cytidylyltransferase (CMP-KDO synthetase): kdsB (ATH_0573).

CMP-Pse5Ac7Ac biosynthesis, UDP-GlcNAc => CMP-Pse5Ac7Ac (module M01007, partly present)
Step 1: UDP-N-acetyl-alpha-D-glucosamine => UDP-2-acetamido-2,6-dideoxy-beta-L-arabino-hexos-4-ulose. UDP-N-acetyl-alpha-D-glucosamine <=> UDP-2-acetamido-2,6-dideoxy-beta-L-arabino-hexos-4-ulose + H2O (R09697, EC 4.2.1.115). Catalysed by UDP-N-acetylglucosamine 4,6-dehydratase: pseB (ATH_1864).
Step 2: UDP-2-acetamido-2,6-dideoxy-beta-L-arabino-hexos-4-ulose => UDP-4-amino-4,6-dideoxy-N-acetyl-beta-L-altrosamine. Reaction R09825. No gene is listed for this step.
Step 3: UDP-4-amino-4,6-dideoxy-N-acetyl-beta-L-altrosamine => UDP-2,4-bis(acetamido)-2,4,6-trideoxy-beta-L-altropyranose. UDP-4-amino-4,6-dideoxy-N-acetyl-beta-L-altrosamine + Acetyl-CoA <=> UDP-2,4-bis(acetamido)-2,4,6-trideoxy-beta-L-altropyranose + CoA (R09842, EC 2.3.1.202). Catalysed by UDP-4-amino-4,6-dideoxy-N-acetyl-beta-L-altrosamine N-acetyltransferase: pseH1 (ATH_1856), pseH2 (ATH_1860).
Step 4: UDP-2,4-bis(acetamido)-2,4,6-trideoxy-beta-L-altropyranose => 2,4-Bis(acetamido)-2,4,6-trideoxy-beta-L-altropyranose. UDP-2,4-bis(acetamido)-2,4,6-trideoxy-beta-L-altropyranose + H2O <=> 2,4-Bis(acetamido)-2,4,6-trideoxy-beta-L-altropyranose + UDP (R09834, EC 3.6.1.57). Catalysed by UDP-2,4-diacetamido-2,4,6-trideoxy-beta-L-altropyranose hydrolase: pseG (ATH_1861).
Step 5: 2,4-Bis(acetamido)-2,4,6-trideoxy-beta-L-altropyranose => Pseudaminic acid. 2,4-Bis(acetamido)-2,4,6-trideoxy-beta-L-altropyranose + Phosphoenolpyruvate + H2O <=> Pseudaminic acid + Orthophosphate (R09841, EC 2.5.1.97). Catalysed by pseudaminic acid synthase: pseI (ATH_1859).
Step 6: Pseudaminic acid => CMP-pseudaminic acid. Pseudaminic acid + CTP <=> CMP-pseudaminic acid + Diphosphate (R09843, EC 2.7.7.81). Catalysed by pseudaminic acid cytidylyltransferase: pseF (ATH_1862).

dTDP-L-Rha biosynthesis, Glc-1P => dTDP-L-Rha (module M00793, partly present)
Step 1: D-Glucose 1-phosphate => dTDP-glucose. Reaction R02328. No gene is listed for this step.
Step 2: dTDP-glucose => dTDP-4-oxo-6-deoxy-D-glucose. dTDP-glucose <=> dTDP-4-oxo-6-deoxy-D-glucose + H2O (R06513, EC 4.2.1.46). Catalysed by dTDP-glucose 4,6-dehydratase: ATH_1040.
Step 3: dTDP-4-oxo-6-deoxy-D-glucose <=> dTDP-4-dehydro-beta-L-rhamnose (R06514, EC 5.1.3.13). Catalysed by dTDP-4-dehydrorhamnose 3,5-epimerase: ATH_1043.
Step 4: dTDP-4-dehydro-beta-L-rhamnose => dTDP-L-rhamnose. dTDP-L-rhamnose + NADP+ <=> dTDP-4-dehydro-beta-L-rhamnose + NADPH + H+ (R02777, EC 1.1.1.133). Catalysed by dTDP-4-dehydrorhamnose reductase: ATH_1042.

GDP-DDmanHep biosynthesis, sedoheptulose-7P => GDP-DDmanHep (module M01028, partly present)
Step 1: Sedoheptulose 7-phosphate <=> D-glycero-alpha-D-manno-Heptose 7-phosphate (R09769, EC 5.3.1.28). Catalysed by D-sedoheptulose 7-phosphate isomerase: gmhA.
Step 2: D-glycero-alpha-D-manno-Heptose 7-phosphate => D-glycero-alpha-D-manno-Heptose 1,7-bisphosphate. Reaction R09770. No gene is listed for this step.
Step 3: D-glycero-alpha-D-manno-Heptose 1,7-bisphosphate => D-glycero-alpha-D-manno-Heptose 1-phosphate. D-glycero-alpha-D-manno-Heptose 1,7-bisphosphate + H2O <=> D-glycero-alpha-D-manno-Heptose 1-phosphate + Orthophosphate (R09771, EC 3.1.3.83). Catalysed by D-glycero-D-manno-heptose 1,7-bisphosphate phosphatase: gmhB.
Step 4: D-glycero-alpha-D-manno-Heptose 1-phosphate => GDP-D-glycero-alpha-D-manno-heptose. Reaction R09772. No gene is listed for this step.

Further reactions
D-Glucose 1-phosphate <=> UDP-glucose. UTP + D-Glucose 1-phosphate <=> Diphosphate + UDP-glucose (R00289, EC 2.7.7.9). Catalysed by UTP--glucose-1-phosphate uridylyltransferase: galU (ATH_1105).
N-Acetyl-alpha-D-glucosamine 1-phosphate => UDP-N-acetyl-alpha-D-glucosamine. UTP + N-Acetyl-alpha-D-glucosamine 1-phosphate <=> Diphosphate + UDP-N-acetyl-alpha-D-glucosamine (R00416, EC 2.7.7.23). Catalysed by bifunctional UDP-N-acetylglucosamine pyrophosphorylase / glucosamine-1-phosphate N-acetyltransferase: glmU (ATH_1849).

Modules complete in this genome
CMP-KDO biosynthesis, ribulose-5P => CMP-KDO (M00063)
ADP-LDmanHep biosynthesis, sedoheptulose-7P => ADP-LDmanHep (M00064)
